Organism: Rattus norvegicus (translated from human by orthology)
Evidence: text mining, prediction, high-throughput screens or automatic expansion of pathway diagrams; not curated as such by hand

Text-mined or predicted regulation:
- Transcription factors without a cited paper, each regulates transcription of [this gene product]: A0A8I5ZMQ8, Foxa1 [ENCODE-proximal, PAZAR, DoRothEA confidence D]; A0A8I6AEB9, A0A8I6APA0, A6HB98, A6JDG0, A6K2T4, Mbd2, Ncoa2, Ncoa3, Nr2f1, Nr5a2, Pgr, Prdm14, Tead4, Tfap2a [ReMap, DoRothEA confidence D]; A6IHU9, Egr1, Fos, Gata3, Hnf4a, Mitf, Runx1 [PAZAR, DoRothEA confidence D]; A6K7B1, Myc, Suz12 [ENCODE-proximal]; Ep300, Gata2, Jun, Max [ENCODE-distal]; Esr1, Tfap2c [PAZAR, ReMap, DoRothEA confidence B]

Target: A6HHQ2
Identifier: A6HHQ2